Ubiquinone biosynthesis in Sutterella parvirubra YIT 11816

Class: Cofactor biosynthesis. Proteins placed by automatic annotation (unreviewed entries).

Member: 2-methoxy-6-polyprenyl-1,4-benzoquinol methylase (EC 2.1.1.201); demethylmenaquinone methyltransferase (EC 2.1.1.163). Genes: ubiE (HMPREF9440_01493, H3KFH6)
  a 2-methoxy-6-(all-trans-polyprenyl)benzene-1,4-diol + S-adenosyl-L-methionine = a 5-methoxy-2-methyl-3-(all-trans-polyprenyl)benzene-1,4-diol + S-adenosyl-L-homocysteine + H(+) [RHEA:28286]
  a 2-demethylmenaquinol + S-adenosyl-L-methionine = a menaquinol + S-adenosyl-L-homocysteine + H(+) [RHEA:42640]
